Organism: Avicennia marina
Source: MapMan bin assignment (PLAZA 5.0)

Genes assigned to this bin (1):
- MSTRG.3688

MapMan bin: Lipid metabolism > lipid droplet-associated activities > associated factor (LDIP)
Identifier: 5.9.6
Parent bin: Lipid metabolism > lipid droplet-associated activities
